RNA processing > RNA surveillance > exosome complex > EXO9 core complex
Dioscorea dumetorum, MapMan bin assignment (PLAZA 5.0)

Identifier: 16.4.1.1
Parent bin: RNA processing > RNA surveillance > exosome complex
Child terms with annotated genes: RNA processing > RNA surveillance > exosome complex > EXO9 core complex > component RRP40 (1); RNA processing > RNA surveillance > exosome complex > EXO9 core complex > component RRP41 (1); RNA processing > RNA surveillance > exosome complex > EXO9 core complex > component RRP42 (1); RNA processing > RNA surveillance > exosome complex > EXO9 core complex > component RRP43 (2); RNA processing > RNA surveillance > exosome complex > EXO9 core complex > component RRP45 (2); RNA processing > RNA surveillance > exosome complex > EXO9 core complex > component RRP46 (1); RNA processing > RNA surveillance > exosome complex > EXO9 core complex > component RRP4 (3); RNA processing > RNA surveillance > exosome complex > EXO9 core complex > component CSL4 (3); RNA processing > RNA surveillance > exosome complex > EXO9 core complex > component MTR3/RRP41L (2)

RNA processing > RNA surveillance > exosome complex > EXO9 core complex > component RRP40 (1):
DDU027G0115

RNA processing > RNA surveillance > exosome complex > EXO9 core complex > component RRP41 (1):
- DDU321G0010

RNA processing > RNA surveillance > exosome complex > EXO9 core complex > component RRP42 (1):
DDU693G0529

RNA processing > RNA surveillance > exosome complex > EXO9 core complex > component RRP43 (2):
DDU327G0019, DDU506G0160

RNA processing > RNA surveillance > exosome complex > EXO9 core complex > component RRP45 (2):
DDU495G0016 DDU556G1033

RNA processing > RNA surveillance > exosome complex > EXO9 core complex > component RRP46 (1):
- DDU359G0040

RNA processing > RNA surveillance > exosome complex > EXO9 core complex > component RRP4 (3):
DDU550G0196, DDU547G0010, DDU599G0013

RNA processing > RNA surveillance > exosome complex > EXO9 core complex > component CSL4 (3):
DDU094G0001, DDU091G0007, DDU088G0024

RNA processing > RNA surveillance > exosome complex > EXO9 core complex > component MTR3/RRP41L (2):
- DDU149G0002
- DDU550G0114
